# Redox homeostasis > thiol-based redox regulation > thioredoxin reductase activities > ferredoxin-dependent thioredoxin reductase (FTR) complex

Organism: Spirodela polyrhiza
Source: MapMan bin assignment (MapMan store resource 545)

Redox homeostasis > thiol-based redox regulation > thioredoxin reductase activities > ferredoxin-dependent thioredoxin reductase (FTR) complex > subunit alpha (1):
spipo1g0040100

Redox homeostasis > thiol-based redox regulation > thioredoxin reductase activities > ferredoxin-dependent thioredoxin reductase (FTR) complex > subunit beta (2):
spipo10g0045300, spipo5g0025800

Identifier: 10.4.1.2
Parent bin: Redox homeostasis > thiol-based redox regulation > thioredoxin reductase activities
Child terms with annotated genes: Redox homeostasis > thiol-based redox regulation > thioredoxin reductase activities > ferredoxin-dependent thioredoxin reductase (FTR) complex > subunit alpha (1); Redox homeostasis > thiol-based redox regulation > thioredoxin reductase activities > ferredoxin-dependent thioredoxin reductase (FTR) complex > subunit beta (2)
